# Peptidoglycan biosynthesis - Burkholderia multivorans ATCC 17616 (Tohoku)
KEGG pathway bmj00550
Organism: Burkholderia multivorans ATCC 17616 (Tohoku) (Prokaryotes > Bacteria > Betaproteobacteria > Burkholderia)
The steps and any description are KEGG's general ones. This genome's genes are matched to them by orthology.
Class: Metabolism > Glycan biosynthesis and metabolism

Peptidoglycan is a macromolecule made of long aminosugar strands cross-linked by short peptides. It forms the cell wall in bacteria surrounding the cytoplasmic membrane. The glycan strands are typically comprised of repeating N-acetylglucosamine (GlcNAc) and N-acetylmuramic acid (MurNAc) disaccharides. Each MurNAc is linked to a peptide of three to five amino acid residues. Disaccharide subunits are first assembled on the cytoplasmic side of the bacterial membrane on a polyisoprenoid anchor (lipid I and II). Polymerization of disaccharide subunits by transglycosylases and cross-linking of glycan strands by transpeptidases occur on the other side of the membrane. Bacterial cell wall biosynthesis inhibitors form a major class of antibiotics.

Reactions:
  UDP-N-acetyl-alpha-D-glucosamine => UDP-N-acetyl-3-(1-carboxyvinyl)-D-glucosamine. Phosphoenolpyruvate + UDP-N-acetyl-alpha-D-glucosamine <=> UDP-N-acetyl-3-(1-carboxyvinyl)-D-glucosamine + Orthophosphate (R00660, EC 2.5.1.7). Catalysed by UDP-N-acetylglucosamine 1-carboxyvinyltransferase: murA (BMULJ_02928), murA (BMULJ_04277).
  UDP-N-acetyl-3-(1-carboxyvinyl)-D-glucosamine => UDP-N-acetylmuramate. UDP-N-acetylmuramate + NAD+ <=> UDP-N-acetyl-3-(1-carboxyvinyl)-D-glucosamine + NADH + H+ (R03191, EC 1.3.1.98). Catalysed by UDP-N-acetylmuramate dehydrogenase: murB (BMULJ_02518).
  UDP-N-acetylmuramate => UDP-N-acetylmuramoyl-L-alanine. ATP + UDP-N-acetylmuramate + L-Alanine <=> ADP + Orthophosphate + UDP-N-acetylmuramoyl-L-alanine (R03193, EC 6.3.2.8). Catalysed by UDP-N-acetylmuramate--alanine ligase: murC (BMULJ_00403).
  UDP-N-acetylmuramoyl-L-alanine => UDP-N-acetylmuramoyl-L-alanyl-D-glutamate. ATP + UDP-N-acetylmuramoyl-L-alanine + D-Glutamate <=> ADP + Orthophosphate + UDP-N-acetylmuramoyl-L-alanyl-D-glutamate (R02783, EC 6.3.2.9). Catalysed by UDP-N-acetylmuramoylalanine--D-glutamate ligase: murD (BMULJ_00400).
  UDP-N-acetylmuramoyl-L-alanyl-gamma-D-glutamyl-L-lysine + D-Alanyl-D-alanine => UDPMurNAc(oyl-L-Ala-D-gamma-Glu-L-Lys-D-Ala-D-Ala). ATP + UDP-N-acetylmuramoyl-L-alanyl-gamma-D-glutamyl-L-lysine + D-Alanyl-D-alanine <=> ADP + Orthophosphate + UDPMurNAc(oyl-L-Ala-D-gamma-Glu-L-Lys-D-Ala-D-Ala) (R04573, EC 6.3.2.10). Catalysed by UDP-N-acetylmuramoyl-tripeptide--D-alanyl-D-alanine ligase: murF (BMULJ_00398).
  UDPMurNAc(oyl-L-Ala-D-gamma-Glu-L-Lys-D-Ala-D-Ala) + di-trans,poly-cis-Undecaprenyl phosphate => MurAc(oyl-L-Ala-D-gamma-Glu-L-Lys-D-Ala-D-Ala)-diphospho-undecaprenol. UDPMurNAc(oyl-L-Ala-D-gamma-Glu-L-Lys-D-Ala-D-Ala) + di-trans,poly-cis-Undecaprenyl phosphate <=> UMP + MurAc(oyl-L-Ala-D-gamma-Glu-L-Lys-D-Ala-D-Ala)-diphospho-undecaprenol (R05629, EC 2.7.8.13). Catalysed by phospho-N-acetylmuramoyl-pentapeptide-transferase: mraY (BMULJ_00399).
  MurAc(oyl-L-Ala-D-gamma-Glu-L-Lys-D-Ala-D-Ala)-diphospho-undecaprenol => Undecaprenyl-diphospho-N-acetylmuramoyl-(N-acetylglucosamine)-L-alanyl-gamma-D-glutamyl-L-lysyl-D-alanyl-D-alanine. MurAc(oyl-L-Ala-D-gamma-Glu-L-Lys-D-Ala-D-Ala)-diphospho-undecaprenol + UDP-N-acetyl-alpha-D-glucosamine <=> Undecaprenyl-diphospho-N-acetylmuramoyl-(N-acetylglucosamine)-L-alanyl-gamma-D-glutamyl-L-lysyl-D-alanyl-D-alanine + UDP (R05662, EC 2.4.1.227). Catalysed by UDP-N-acetylglucosamine--N-acetylmuramyl-(pentapeptide) pyrophosphoryl-undecaprenol N-acetylglucosamine transferase: murG (BMULJ_00402).
  UDP-N-acetylmuramoyl-L-alanyl-D-glutamate => UDP-N-acetylmuramoyl-L-alanyl-gamma-D-glutamyl-meso-2,6-diaminopimelate. ATP + UDP-N-acetylmuramoyl-L-alanyl-D-glutamate + meso-2,6-Diaminoheptanedioate <=> ADP + Orthophosphate + UDP-N-acetylmuramoyl-L-alanyl-gamma-D-glutamyl-meso-2,6-diaminopimelate (R02788, EC 6.3.2.13). Catalysed by UDP-N-acetylmuramoyl-L-alanyl-D-glutamate--2,6-diaminopimelate ligase: murE (BMULJ_00397).
  UDP-N-acetylmuramoyl-L-alanyl-gamma-D-glutamyl-meso-2,6-diaminopimelate + D-Alanyl-D-alanine => UDP-N-acetylmuramoyl-L-alanyl-D-glutamyl-6-carboxy-L-lysyl-D-alanyl-D-alanine. ATP + UDP-N-acetylmuramoyl-L-alanyl-gamma-D-glutamyl-meso-2,6-diaminopimelate + D-Alanyl-D-alanine <=> ADP + Orthophosphate + UDP-N-acetylmuramoyl-L-alanyl-D-glutamyl-6-carboxy-L-lysyl-D-alanyl-D-alanine (R04617, EC 6.3.2.10). Catalysed by UDP-N-acetylmuramoyl-tripeptide--D-alanyl-D-alanine ligase: murF.
  UDP-N-acetylmuramoyl-L-alanyl-D-glutamyl-6-carboxy-L-lysyl-D-alanyl-D-alanine + di-trans,poly-cis-Undecaprenyl phosphate => Undecaprenyl-diphospho-N-acetylmuramoyl-L-alanyl-D-glutamyl-meso-2,6-diaminopimeloyl-D-alanyl-D-alanine. UDP-N-acetylmuramoyl-L-alanyl-D-glutamyl-6-carboxy-L-lysyl-D-alanyl-D-alanine + di-trans,poly-cis-Undecaprenyl phosphate <=> UMP + Undecaprenyl-diphospho-N-acetylmuramoyl-L-alanyl-D-glutamyl-meso-2,6-diaminopimeloyl-D-alanyl-D-alanine (R05630, EC 2.7.8.13). Catalysed by phospho-N-acetylmuramoyl-pentapeptide-transferase: mraY.
  Undecaprenyl-diphospho-N-acetylmuramoyl-L-alanyl-D-glutamyl-meso-2,6-diaminopimeloyl-D-alanyl-D-alanine => Undecaprenyl-diphospho-N-acetylmuramoyl-(N-acetylglucosamine)-L-alanyl-D-glutamyl-meso-2,6-diaminopimeloyl-D-alanyl-D-alanine. Undecaprenyl-diphospho-N-acetylmuramoyl-L-alanyl-D-glutamyl-meso-2,6-diaminopimeloyl-D-alanyl-D-alanine + UDP-N-acetyl-alpha-D-glucosamine <=> Undecaprenyl-diphospho-N-acetylmuramoyl-(N-acetylglucosamine)-L-alanyl-D-glutamyl-meso-2,6-diaminopimeloyl-D-alanyl-D-alanine + UDP (R05032, EC 2.4.1.227). Catalysed by UDP-N-acetylglucosamine--N-acetylmuramyl-(pentapeptide) pyrophosphoryl-undecaprenol N-acetylglucosamine transferase: murG.
  UDP-N-acetyl-3-(1-carboxyvinyl)-D-glucosamine => UDP-N-acetylmuramate. UDP-N-acetylmuramate + NADP+ <=> UDP-N-acetyl-3-(1-carboxyvinyl)-D-glucosamine + NADPH + H+ (R03192, EC 1.3.1.98). Catalysed by UDP-N-acetylmuramate dehydrogenase: murB.
  D-Alanine <=> D-Alanyl-D-alanine. ATP + 2 D-Alanine <=> ADP + Orthophosphate + D-Alanyl-D-alanine (R01150, EC 6.3.2.4). Catalysed by D-alanine-D-alanine ligase: ddlA (BMULJ_00404).
  trans,trans-Farnesyl diphosphate => di-trans,poly-cis-Undecaprenyl diphosphate. trans,trans-Farnesyl diphosphate + 8 Isopentenyl diphosphate <=> di-trans,poly-cis-Undecaprenyl diphosphate + 8 Diphosphate (R06447, EC 2.5.1.31). Catalysed by undecaprenyl diphosphate synthase: uppS (BMULJ_01986).
  di-trans,poly-cis-Undecaprenyl diphosphate => di-trans,poly-cis-Undecaprenyl phosphate. di-trans,poly-cis-Undecaprenyl diphosphate + H2O <=> di-trans,poly-cis-Undecaprenyl phosphate + Orthophosphate (R05627, EC 3.6.1.27). Catalysed by undecaprenyl-diphosphatase: bacA (BMULJ_01253), upk (BMULJ_00762); undecaprenyl-diphosphatase: BMULJ_03211.

Other genes on the map:
  mtgA (BMULJ_00466): monofunctional biosynthetic peptidoglycan transglycosylase [K03814; EC 2.4.99.28]
  mrcA (BMULJ_02964): penicillin-binding protein 1A [K05366; EC 2.4.99.28, 3.4.16.4]
  mrcA (BMULJ_01925): penicillin-binding protein 1A [K05366; EC 2.4.99.28, 3.4.16.4]
  ftsI (BMULJ_04247): peptidoglycan glycosyltransferase [K05366; EC 2.4.99.28, 3.4.16.4]
  ftsI (BMULJ_05061): peptidoglycan glycosyltransferase [K05366; EC 2.4.99.28, 3.4.16.4]
  mrcA (BMULJ_05194): penicillin-binding protein 1A [K05366; EC 2.4.99.28, 3.4.16.4]
  pbpC (BMULJ_04413): penicillin-binding protein 1C [K05367; EC 2.4.99.28]
  mrdA (BMULJ_00121): penicillin-binding protein 2 [K05515; EC 3.4.16.4]
  ftsI (BMULJ_00396): cell division protein [K03587; EC 3.4.16.4]
  ftsI (BMULJ_04128): cell division protein [K03587; EC 3.4.16.4]
  dacC (BMULJ_02844): D-alanyl-D-alanine carboxypeptidase [K07258; EC 3.4.16.4]
  dacB (BMULJ_02581): D-alanyl-D-alanine carboxypeptidase [K07259; EC 3.4.16.4, 3.4.21.-]

Compounds on the reference map, across all species:
UDP-N-acetyl-alpha-D-glucosamine; D-Alanine; trans,trans-Farnesyl diphosphate; UDP-N-acetylmuramoyl-L-alanyl-D-glutamate; D-Alanyl-D-alanine; UDP-N-acetylmuramate; UDP-N-acetylmuramoyl-L-alanine; di-trans,poly-cis-Undecaprenyl diphosphate; UDP-N-acetyl-3-(1-carboxyvinyl)-D-glucosamine; UDPMurNAc(oyl-L-Ala-D-gamma-Glu-L-Lys-D-Ala-D-Ala); MurAc(oyl-L-Ala-D-gamma-Glu-L-Lys-D-Ala-D-Ala)-diphospho-undecaprenol; UDP-N-acetylmuramoyl-L-alanyl-gamma-D-glutamyl-meso-2,6-diaminopimelate; UDP-N-acetylmuramoyl-L-alanyl-D-glutamyl-6-carboxy-L-lysyl-D-alanyl-D-alanine; UDP-N-acetylmuramoyl-L-alanyl-gamma-D-glutamyl-L-lysine; Undecaprenyl-diphospho-N-acetylmuramoyl-(N-acetylglucosamine)-L-alanyl-gamma-D-glutamyl-L-lysyl-D-alanyl-D-alanine; Undecaprenyl-diphospho-N-acetylmuramoyl-(N-acetylglucosamine)-L-alanyl-D-isoglutaminyl-L-lysyl-D-alanyl-D-alanine; Undecaprenyl-diphospho-N-acetylmuramoyl-(N-acetylglucosamine)-L-alanyl-D-isoglutaminyl-L-lysyl-(glycyl)5-D-alanyl-D-alanine; Crosslinked peptidoglycan; Undecaprenyl-diphospho-N-acetylmuramoyl-L-alanyl-D-glutamyl-meso-2,6-diaminopimeloyl-D-alanyl-D-alanine; Undecaprenyl-diphospho-N-acetylmuramoyl-(N-acetylglucosamine)-L-alanyl-D-glutamyl-meso-2,6-diaminopimeloyl-D-alanyl-D-alanine; Undecaprenyl-diphospho-N-acetylmuramoyl-(N-acetylglucosamine)-L-alanyl-D-isoglutaminyl-L-lysyl-(glycyl)-D-alanyl-D-alanine; Undecaprenyl-diphospho-N-acetylmuramoyl-(N-acetylglucosamine)-L-alanyl-D-isoglutaminyl-L-lysyl-(glycyl)3-D-alanyl-D-alanine; Undecaprenyl-diphospho-N-acetylmuramoyl-(N-acetylglucosamine)-L-alanyl-gamma-D-glutamyl-L-lysyl-(L-alanyl-L-alanyl)-D-alanyl-D-alanine; Undecaprenyl-diphospho-N-acetylmuramoyl-(N-acetylglucosamine)-L-alanyl-gamma-D-glutamyl-L-lysyl-(L-alanyl)-D-alanyl-D-alanine; di-trans,poly-cis-Undecaprenyl phosphate; di-trans,poly-cis-Undecaprenol; UDP-N-acetyl-alpha-D-muramoyl-L-alanyl-L-glutamate

Related pathways:
  D-Amino acid metabolism; Amino sugar and nucleotide sugar metabolism; Terpenoid backbone biosynthesis
